# Coenzyme metabolism > iron-sulfur cluster assembly machinery > cytosolic CIA system > transfer phase > carrier protein (CIA2/AE7)

Organism: Sorghum bicolor
Source: MapMan bin assignment (PLAZA 5.0)

Genes assigned to this bin (2):
- LOC8071102 (protein AE7)
- LOC8084172 (protein AE7-like 1)

Identifier: 7.11.3.2.2
Parent bin: Coenzyme metabolism > iron-sulfur cluster assembly machinery > cytosolic CIA system > transfer phase
